2016507.3 (emmamglass/ProbioticsAndWomensHealth): Ubiquinone and other terpenoid-quinone biosynthesis
Organism: Enemella dayhoffiae
19 reactions and 25 genes.
The model file names no subsystems; reactions are grouped by the subsystem or pathway that their identifiers have in BiGG, VMH, KEGG or MetaCyc, so a group may be only a fragment of its pathway.
Identifiers like thep:DYI95_001560 are KEGG genes, often of other species, which seem to stand in for this genome's matching genes.

1. Tyrosine Transaminase (rxn37937_c), EC 2.6.1.1, 2.6.1.5, 2.6.1.57
   L-Tyrosine + 2-Oxoglutarate <=> p-hydroxyphenylpyruvate + L-Glutamate  (cytosol)
   Genes: thep:DYI95_001560 or mik:FOE78_22485 or orn:DV701_11875 or mph:MLP_28550 or cku:UL82_00420 or eke:EK0264_07325

2. 4-Hydroxyphenylpyruvate-Dioxygenase-Rxn.E (rxn37995_c), EC 1.13.11.27
   O2 + p-hydroxyphenylpyruvate => Homogentisate + CO2  (cytosol)
   Genes: rain:Rai3103_03925 or rrz:CS378_13655

3. (1R,6R)-6-hydroxy-2-succinylcyclohexa-2,4-diene-1-carboxylate hydrolyase (2-succinylbenzoate-forming) (rxn20471_c), EC 4.2.1.113
   SHCHC => Succinylbenzoate + H2O  (cytosol)
   Genes: rain:Rai3103_02970

4. O-Succinylbenzoate:CoA ligase (AMP-forming) (rxn02831_c), EC 6.2.1.26
   Succinylbenzoate + ATP + CoA => Succinylbenzoyl-CoA + PPi + AMP + H+  (cytosol)
   Genes: mgg:MPLG2_0328

5. Naphthoate Synthase (rxn32673_c), EC 4.1.3.36
   Succinylbenzoyl-CoA + H+ <=> 1,4-Dihydroxy-2-naphthoyl-CoA + H2O  (cytosol)
   Genes: tez:BKM78_06270

6. 1,4-dihydroxy-2-naphthoyl-CoA hydrolase (rxn25494_c), EC 3.1.2.28
   H2O + 1,4-Dihydroxy-2-naphthoyl-CoA => 1-4-Dihydroxy-2-naphthoate + CoA + H+  (cytosol)
   Genes: micg:GJV80_02960

7. rxn04673 (rxn04673_c), EC 2.5.1.-
   1-4-Dihydroxy-2-naphthoate + Phytyl diphosphate => Demethylphylloquinone + CO2 + PPi + 2 H+  (cytosol)
   Genes: mgg:MPLG2_0329

8. rxn04674 (rxn04674_c), EC 2.1.1.163
   Demethylphylloquinone + S-Adenosyl-L-methionine => Vitamin K1 + S-Adenosyl-homocysteine + H+  (cytosol)
   Genes: lyd:D7I47_07455 or cfl:Cfla_3576 or dau:Daud_1087 or tes:BW730_02770 or efc:EFAU004_02307 or esj:SJ05684_b56260 or mgg:MPLG2_0334

9. R08774 (rxn15783_c), EC 2.1.1.201
   2-Polyprenyl-6-methoxy-1,4-benzoquinone + S-Adenosyl-L-methionine <=> 2-Polyprenyl-3-methyl-6-methoxy-1,4-benzoquinone + S-Adenosyl-homocysteine + H+  (cytosol)
   Genes: lyd:D7I47_07455 or cfl:Cfla_3576 or dau:Daud_1087 or tes:BW730_02770 or efc:EFAU004_02307 or esj:SJ05684_b56260 or mgg:MPLG2_0334

10. S-Adenosyl-L-Methione:Demethylmenaquinone Methyltransferase (rxn06831_c), EC 2.1.1.163
   2dmmq7 + S-Adenosyl-L-methionine <=> S-Adenosyl-homocysteine + H+ + mql7  (cytosol)
   Genes: lyd:D7I47_07455 or cfl:Cfla_3576 or dau:Daud_1087 or tes:BW730_02770 or efc:EFAU004_02307 or esj:SJ05684_b56260 or mgg:MPLG2_0334

11. S-adenosyl-L-methione:demethylmenaquinol methyltransferase (rxn16584_c), EC 2.1.1.163
   Demethylmenaquinol + S-Adenosyl-L-methionine <=> S-Adenosyl-homocysteine + H+ + Menaquinol  (cytosol)
   Genes: lyd:D7I47_07455 or cfl:Cfla_3576 or dau:Daud_1087 or tes:BW730_02770 or efc:EFAU004_02307 or esj:SJ05684_b56260 or mgg:MPLG2_0334

12. R05614 (rxn32357_c), EC 2.1.1.64
   2-Octaprenyl-3-methyl-5-hydroxy-6-methoxy-1,4-benzoquinone + S-Adenosyl-L-methionine <=> Ubiquinone-8 + S-Adenosyl-homocysteine + 3 H+  (cytosol)
   Genes: brf:E4M01_03995 or dma:DMR_39330

13. S-Adenosyl-L-Methionine:3-(All-Trans-Octaprenyl)Benzene-1,2-Diol 2-O-Methyltransferase (rxn03395_c), EC 2.1.1.222
   2-Octaprenyl-6-hydroxyphenol + S-Adenosyl-L-methionine <=> 2-Octaprenyl-6-methoxyphenol + S-Adenosyl-homocysteine + H+  (cytosol)
   Genes: brf:E4M01_03995 or dma:DMR_39330

14. S-Adenosyl-L-Methionine:3-Polyprenylcatechol 1-O-Methyltransferase; (rxn33220_c), EC 2.1.1.-, 2.1.1.222
   3-Polyprenylcatechol + S-Adenosyl-L-methionine <=> 2-Polyprenyl-6-methoxyphenol + S-Adenosyl-homocysteine + H+  (cytosol)
   Genes: brf:E4M01_03995 or dma:DMR_39330

15. R08781 (rxn15785_c), EC 2.1.1.114, 2.1.1.64
   2-Polyprenyl-3-methyl-5-hydroxy-6-methoxy-1,4-benzoquinone + S-Adenosyl-L-methionine <=> S-Adenosyl-homocysteine + Q  (cytosol)
   Genes: brf:E4M01_03995 or dma:DMR_39330

16. Nadh:Menaquinone Oxidoreductase (rxn11156_c), EC 1.6.5.2
   mql7 + NADH + H+ <=> Menaquinol + NAD  (cytosol)
   Genes: clac:EG342_17650

17. rxn03397_c, EC 2.1.1.201
   2-Octaprenyl-6-methoxy-1,4-benzoquinone + S-Adenosyl-L-methionine => 2-Octaprenyl-3-methyl-6-methoxy-1,4-benzoquinone + S-Adenosyl-homocysteine + H+  (cytosol)
   Genes: lyd:D7I47_07455 or cfl:Cfla_3576 or dau:Daud_1087 or tes:BW730_02770 or efc:EFAU004_02307 or esj:SJ05684_b56260 or mgg:MPLG2_0334

18. Menf (rxn19940_c), EC 5.4.4.2, 5.4.99.6
   Chorismate <=> Isochorismate  (cytosol)
   Genes: mik:FOE78_22755

19. Sephchc Synthase (rxn17648_c), EC 2.2.1.9
   Isochorismate + 2-Oxoglutarate + H+ => 2-Succinyl-5-enolpyruvyl-6-hydroxy-3-cyclohexene-1-carboxylate + CO2  (cytosol)
   Genes: rain:Rai3103_02965

Genes: thep:DYI95_001560, mik:FOE78_22485, orn:DV701_11875, mph:MLP_28550, cku:UL82_00420, eke:EK0264_07325, rain:Rai3103_02970, rain:Rai3103_02965, clac:EG342_17650, lyd:D7I47_07455, cfl:Cfla_3576, dau:Daud_1087, tes:BW730_02770, efc:EFAU004_02307, esj:SJ05684_b56260, mgg:MPLG2_0334, brf:E4M01_03995, dma:DMR_39330, rain:Rai3103_03925, rrz:CS378_13655, tez:BKM78_06270, micg:GJV80_02960, mgg:MPLG2_0328, mik:FOE78_22755, mgg:MPLG2_0329